5-phospho-alpha-D-ribose 1-diphosphate biosynthesis in Oleiagrimonas citrea

Class: Metabolic intermediate biosynthesis. Proteins placed by automatic annotation (unreviewed entries).

Sub-pathway: 5-phospho-alpha-D-ribose 1-diphosphate from D-ribose 5-phosphate (route I)
Step 1 of 1: ribose-phosphate diphosphokinase (EC 2.7.6.1). Genes: prs (HF690_12355, A0A846ZPD0)
  D-ribose 5-phosphate + ATP = 5-phospho-alpha-D-ribose 1-diphosphate + AMP + H(+) [RHEA:15609]
